A KEGG organism pathway
Organism: Clostridiales bacterium FE2010 (Prokaryotes > Bacteria > Clostridia > unclassified Eubacteriales)
Genes are placed on KEGG's reference pathway by orthology. The organism may not use every step.
Only part of this genome's gene assignments is listed here.

Genes
* ppk1 (JS518_13445): polyphosphate kinase 1 [K00937; EC 2.7.4.1]
* JS518_07945: inorganic pyrophosphatase [K01507; EC 3.6.1.1]
* JS518_11350: F0F1 ATP synthase subunit A [K02108]
* atpF (JS518_11340): F-type H+-transporting ATPase subunit b [K02109]
* atpE (JS518_11345): F-type H+-transporting ATPase subunit c [K02110]
* JS518_11330: F0F1 ATP synthase subunit alpha [K02111; EC 7.1.2.2, 7.2.2.1]
* atpD (JS518_11320): F0F1 ATP synthase subunit beta [K02112; EC 7.1.2.2, 7.2.2.1]
* atpH (JS518_11335): F-type H+-transporting ATPase subunit delta [K02113]
* atpG (JS518_11325): F-type H+-transporting ATPase subunit gamma [K02115]
* JS518_04335: putative manganese-dependent inorganic diphosphatase [K15986; EC 3.6.1.1]

This pathway is Oxidative phosphorylation - Clostridiales bacterium FE2010.
KEGG pathway cbaf00190
Class: Metabolism > Energy metabolism

Modules complete in this genome
* F-type ATPase, prokaryotes and chloroplasts (M00157)
